Organism: Sinobacterium caligoides. Proteins placed by automatic annotation (unreviewed entries).

Sub-pathway: UMP from uracil
Step 1 of 1: uracil phosphoribosyltransferase (EC 2.4.2.9). Genes: upp (EDC56_1343, A0A3N2E275)
  UMP + diphosphate = 5-phospho-alpha-D-ribose 1-diphosphate + uracil [RHEA:13017]

Pathway: UMP biosynthesis via salvage pathway (pyrimidine metabolism) in Sinobacterium caligoides.
